# Thiamine metabolism - Podarcis muralis (common wall lizard)
KEGG pathway pmua00730
Organism: Podarcis muralis (common wall lizard) (Eukaryotes > Animals > Reptiles > Squamata)
Projected from a reference pathway through KEGG orthologs, so not all of it need apply to this organism.
Class: Metabolism > Metabolism of cofactors and vitamins

Reactions
  Thiamin monophosphate => Thiamine. Thiamin monophosphate + H2O <=> Thiamine + Orthophosphate (R02135, EC 3.1.3.1, 3.1.3.2). Catalysed by alkaline phosphatase: ALPI (114598109), 114598110, ALPL (114602795); low molecular weight phosphotyrosine protein phosphatase: ACP1 (114593750).
  Thiamine => Thiamin diphosphate. ATP + Thiamine <=> AMP + Thiamin diphosphate (R00619, EC 2.7.6.2). Catalysed by thiamine pyrophosphokinase: TPK1 (114607901).
  Thiamin diphosphate => Thiamin monophosphate. Thiamin diphosphate + H2O <=> Thiamin monophosphate + Orthophosphate (R00615, EC 3.6.1.15). Catalysed by nucleoside-triphosphatase: NTPCR (114594395).
  Thiamin triphosphate => Thiamin diphosphate. Thiamin triphosphate + H2O <=> Thiamin diphosphate + Orthophosphate (R00618, EC 3.6.1.28). Catalysed by thiamine-triphosphatase: THTPA (114583614).
  Thiamin diphosphate => Thiamin triphosphate. Thiamin diphosphate + ADP <=> Thiamin triphosphate + AMP (R11319, EC 2.7.4.3). Catalysed by adenylate kinase: 114587960, AK1 (114588903), AK8 (114589566), AK7 (114589721), AK5 (114598835), AK4 (114598889), AK2 (114601700), 114605313.
  [Enzyme]-cysteine + L-Cysteine => [Enzyme]-S-sulfanylcysteine. [Enzyme]-cysteine + L-Cysteine <=> [Enzyme]-S-sulfanylcysteine + L-Alanine (R07460, EC 2.8.1.7). Catalysed by cysteine desulfurase: NFS1 (114599471).
